Isoprenoid biosynthesis in Ruminiclostridium cellulolyticum H10

Genome GCF_000022065.1 (Clostridia); 11 of 18 orthologous groups present.

- GpsA, Glycerol-3-phosphate dehydrogenase (COG0240; EC 1.1.1.94): CCEL_RS10765 (WP_015925573.1, 331 aa)
- DAK1, Dihydroxyacetone kinase (COG2376; EC 2.7.1.29;EC 2.7.1.121): CCEL_RS08265 (WP_015925105.1, 212 aa), CCEL_RS08270 (WP_015925106.1, 333 aa)
- GldA, Glycerol dehydrogenase (COG0371; EC 1.1.1.6): CCEL_RS12585 (WP_015925903.1, 353 aa)
- LldD, Isopentenyl-diphosphate delta-isomerase (COG1304; EC 5.3.3.2): CCEL_RS11845 (WP_015925772.1, 300 aa)
- Dxr, 1-deoxy-D-xylulose 5-phosphate reductoisomerase (COG0743; EC 1.1.1.267): CCEL_RS02265 (WP_012634893.1, 381 aa)
- IspA, Geranylgeranyl pyrophosphate synthase (COG0142; EC 2.5.1.10): CCEL_RS07700 (WP_015925019.1, 318 aa), CCEL_RS09630 (WP_015925355.1, 294 aa)
- IspD, 2-C-methyl-D-erythritol 4-phosphate cytidylyltransferase (COG1211; EC 2.7.7.60): CCEL_RS01705 (WP_041706854.1, 233 aa)
- IspE, 4-diphosphocytidyl-2-C-methyl-D-erythritol 2-phosphate synthase (COG1947; EC 2.7.1.148): CCEL_RS00120 (WP_012634477.1, 283 aa)
- IspF, 2-C-methyl-D-erythritol 2,4-cyclodiphosphate synthase (COG0245; EC 4.6.1.12): CCEL_RS01715 (WP_041706423.1, 156 aa)
- IspG, 4-hydroxy-3-methylbut-2-enyl diphosphate synthase IspG/GcpE (COG0821; EC 1.17.7.1;EC 1.17.7.3): CCEL_RS02275 (WP_012634895.1, 353 aa)
- IspH, 4-Hydroxy-3-methylbut-2-enyl diphosphate reductase IspH (COG0761; EC 1.17.7.4): CCEL_RS08720 (WP_015925194.1, 672 aa)
Not found in this genome: GlpA (COG0578), PksG (COG3425), HMG1 (COG1257), ERG12 (COG1577), ERG8 (COG3890), MVD1 (COG3407), Idi (COG1443)
